Organism: Rattus norvegicus (translated from human by orthology)

Regulation collected from pathway and interaction resources:
- A0A8I6B409 acts on [this gene product] [CellTalkDB, DIP, Fantom5, HINT, IntAct, iTALK; PMID 28575668, 25441029, 19521339, 31883792, 36763058, 37192161]
- Calm1 (Calmodulin-1) acts on [this gene product] [CellTalkDB, DIP, Fantom5, HINT, IntAct, iTALK; PMID 28575668, 25441029, 19521339, 31883792, 36763058, 37192161]
- Calm2 acts on [this gene product] [CellTalkDB, DIP, Fantom5, HINT, IntAct, iTALK; PMID 28575668, 25441029, 19521339, 31883792, 36763058, 37192161]
- Calm2-ps2 acts on [this gene product] [CellTalkDB, DIP, Fantom5, HINT, IntAct, iTALK; PMID 28575668, 25441029, 19521339, 31883792, 36763058, 37192161]
- Prkaca acts on [this gene product] [PhosphoSite, iPTMnet; PMID 12835205, 22095730, 24184248, 25037568]
- Kcne2 (Potassium voltage-gated channel subfamily E member 2) acts on [this gene product] [HPRD, REACH; PMID 11101505, 19077539]
- Calml3 (Calmodulin-like protein 3) acts on [this gene product] [CellTalkDB; PMID 26184980]
- Kcne4 inhibits [this gene product] [HPRD, Wang; PMID 12670483]
- Binding partners, no direction known: Akap9 [BioGRID, HINT, HPRD; PMID 18093912, 11799244]; Kcne1 [BioGRID, HINT, HPRD, Lit-BM-17, SPIKE; PMID 11101505, 19114714, 19521339, 11104781, 16914890]; [this gene product] [DIP, HINT; PMID 20962273, 18165683, 19693805, 25441029, 31883792, 36763058, 37192161]; Traf6 [CancerCellMap, HPRD, InnateDB, NetPath, SPIKE, Wang; PMID 14743216, 17145710]

Target: Kcnq1
Identifier: A0A8I5ZN79